Redox homeostasis > tocopherol biosynthesis
Erigeron canadensis, MapMan bin assignment (PLAZA 5.0)

Identifier: 10.6
Parent bin: Redox homeostasis
Child terms with annotated genes: Redox homeostasis > tocopherol biosynthesis > tyrosine aminotransferase (2); Redox homeostasis > tocopherol biosynthesis > 4-hydroxyphenylpyruvate dioxygenase (HPPD) (2); Redox homeostasis > tocopherol biosynthesis > homogentisate phytyltransferase (VTE2/HPT) (3); Redox homeostasis > tocopherol biosynthesis > MPBQ-methyltransferase (VTE3) (2); Redox homeostasis > tocopherol biosynthesis > tocopherol cyclase (VTE1/TC) (1); Redox homeostasis > tocopherol biosynthesis > gamma-tocopherol methyltransferase (VTE4/TMT) (2); Redox homeostasis > tocopherol biosynthesis > phytol kinase (VTE5) (4); Redox homeostasis > tocopherol biosynthesis > phytyl-phosphate kinase (VTE6) (1)

Redox homeostasis > tocopherol biosynthesis > tyrosine aminotransferase (2):
- ECA240G3050
- ECA234G4355

Redox homeostasis > tocopherol biosynthesis > 4-hydroxyphenylpyruvate dioxygenase (HPPD) (2):
- ECA233G6193
- ECA238G4715

Redox homeostasis > tocopherol biosynthesis > homogentisate phytyltransferase (VTE2/HPT) (3):
- ECA234G1664
- ECA234G2850
- ECA247G3192

Redox homeostasis > tocopherol biosynthesis > MPBQ-methyltransferase (VTE3) (2):
ECA236G2830, ECA248G0682

Redox homeostasis > tocopherol biosynthesis > tocopherol cyclase (VTE1/TC) (1):
ECA246G0277

Redox homeostasis > tocopherol biosynthesis > gamma-tocopherol methyltransferase (VTE4/TMT) (2):
ECA233G1952, ECA238G4812

Redox homeostasis > tocopherol biosynthesis > phytol kinase (VTE5) (4):
- ECA236G0265
- ECA236G5008
- ECA247G1611
- ECA238G2033

Redox homeostasis > tocopherol biosynthesis > phytyl-phosphate kinase (VTE6) (1):
- ECA240G3195
